Organism: Peptidiphaga gingivicola. Proteins placed by automatic annotation (unreviewed entries).

Member: thymidylate synthase (EC 2.1.1.45). Genes: thyA (A4H34_07975, A0A179B2T5)
  dUMP + (6R)-5,10-methylene-5,6,7,8-tetrahydrofolate = 7,8-dihydrofolate + dTMP [RHEA:12104]

Pathway: dTTP biosynthesis (pyrimidine metabolism) in Peptidiphaga gingivicola.
